Pentose phosphate pathway in Marilutibacter maris

Class: Carbohydrate degradation. Proteins placed by automatic annotation (unreviewed entries).

Sub-pathway: D-ribose 5-phosphate from D-ribulose 5-phosphate (non-oxidative stage)
Step 1 of 1: ribose-5-phosphate isomerase (EC 5.3.1.6). Genes: rpiA (C9I47_2742, A0A2U9TD69)
  aldehydo-D-ribose 5-phosphate = D-ribulose 5-phosphate [RHEA:14657]

Sub-pathway: D-glyceraldehyde 3-phosphate and beta-D-fructose 6-phosphate from D-ribose 5-phosphate and D-xylulose 5-phosphate (non-oxidative stage)
Step 2 of 3: transaldolase (EC 2.2.1.2). Genes: tal (C9I47_0369, A0A2U9T537)
  D-sedoheptulose 7-phosphate + D-glyceraldehyde 3-phosphate = D-erythrose 4-phosphate + beta-D-fructose 6-phosphate [RHEA:17053]

Sub-pathway: D-ribulose 5-phosphate from D-glucose 6-phosphate (oxidative stage)
Step 1 of 3: glucose-6-phosphate dehydrogenase (NADP(+)) (EC 1.1.1.49); glucose-6-phosphate dehydrogenase [NAD(P)(+)] (EC 1.1.1.363). Genes: zwf (C9I47_3150, A0A2U9TD72)
  D-glucose 6-phosphate + NADP(+) = 6-phospho-D-glucono-1,5-lactone + NADPH + H(+) [RHEA:15841]
Step 2 of 3: 6-phosphogluconolactonase (EC 3.1.1.31). Genes: pgl (C9I47_3149, A0A2U9T8D8)
  6-phospho-D-glucono-1,5-lactone + H2O = 6-phospho-D-gluconate + H(+) [RHEA:12556]
